Organism: Chimaeribacter californicus. Proteins placed by automatic annotation (unreviewed entries).

Sub-pathway: protein N(6)-(lipoyl)lysine from lipoate
Step 1 of 2: lipoate--protein ligase (EC 6.3.1.20). Genes: lplA (CYR55_01655, A0A2N5EGA0)
  L-lysyl-[lipoyl-carrier protein] + (R)-lipoate + ATP = N(6)-[(R)-lipoyl]-L-lysyl-[lipoyl-carrier protein] + AMP + diphosphate + H(+) [RHEA:49288]

Pathway: protein lipoylation via exogenous pathway (protein modification) in Chimaeribacter californicus.
